L-isoleucine biosynthesis in Gordonibacter urolithinfaciens

Class: Amino-acid biosynthesis. Proteins placed by automatic annotation (unreviewed entries).

Sub-pathway: 2-oxobutanoate from pyruvate
Step 1 of 3: (R)-citramalate synthase (EC 2.3.3.21). Genes: GO738_00395 (A0A6N8IEF3)
  pyruvate + acetyl-CoA + H2O = (3R)-citramalate + CoA + H(+) [RHEA:19045]

Sub-pathway: L-isoleucine from 2-oxobutanoate
Step 1 of 4: acetolactate synthase (EC 2.2.1.6). Genes: ilvB (GO738_12170, A0A6N8IJL2), ilvN (GO738_12175, A0A6N8IJT2)
  2 pyruvate + H(+) = (2S)-2-acetolactate + CO2 [RHEA:25249]
Step 2 of 4: ketol-acid reductoisomerase (NADP(+)) (EC 1.1.1.86); ketol-acid reductoisomerase [NAD(P)(+)] (EC 1.1.1.383). Genes: ilvC (GO738_12180, A0A6N8ILC7)
  (2R)-2,3-dihydroxy-3-methylbutanoate + NADP(+) = (2S)-2-acetolactate + NADPH + H(+) [RHEA:22068]
  (2R,3R)-2,3-dihydroxy-3-methylpentanoate + NADP(+) = (S)-2-ethyl-2-hydroxy-3-oxobutanoate + NADPH + H(+) [RHEA:13493]
Step 3 of 4: dihydroxy-acid dehydratase (EC 4.2.1.9). Genes: ilvD (GO738_12165, A0A6N8IMI7)
  (2R)-2,3-dihydroxy-3-methylbutanoate = 3-methyl-2-oxobutanoate + H2O [RHEA:24809]
  (2R,3R)-2,3-dihydroxy-3-methylpentanoate = (S)-3-methyl-2-oxopentanoate + H2O [RHEA:27694]
Step 4 of 4: branched-chain-amino-acid transaminase (EC 2.6.1.42). Genes: ilvE (GO738_00390, A0A6N8ID52)
  L-valine + 2-oxoglutarate = 3-methyl-2-oxobutanoate + L-glutamate [RHEA:24813]
  L-isoleucine + 2-oxoglutarate = (S)-3-methyl-2-oxopentanoate + L-glutamate [RHEA:24801]
  L-leucine + 2-oxoglutarate = 4-methyl-2-oxopentanoate + L-glutamate [RHEA:18321]
